Pathway: One carbon pool by folate - Pirellula staleyi
KEGG pathway psl00670
Organism: Pirellula staleyi (Prokaryotes > Bacteria > Planctomycetota > Pirellula)
Projected from a reference pathway through KEGG orthologs, so not all of it need apply to this organism.
Class: Metabolism > Metabolism of cofactors and vitamins

## C1-unit interconversion, prokaryotes (module M00140, partly present)
(1) Tetrahydrofolate <=> 5,10-Methylenetetrahydrofolate. 5,10-Methylenetetrahydrofolate + Glycine + H2O <=> Tetrahydrofolate + L-Serine (R00945, EC 2.1.2.1). Catalysed by glycine hydroxymethyltransferase: Psta_0093.
(2) 5,10-Methylenetetrahydrofolate <=> 5,10-Methenyltetrahydrofolate. 5,10-Methylenetetrahydrofolate + NADP+ <=> 5,10-Methenyltetrahydrofolate + NADPH (R01220, EC 1.5.1.5). Catalysed by methylenetetrahydrofolate/methylenetetrahydromethanopterin dehydrogenase (NADP+): Psta_2659; methylenetetrahydrofolate dehydrogenase (NADP+) / methenyltetrahydrofolate cyclohydrolase: Psta_1857.
(3) 5,10-Methenyltetrahydrofolate <=> 10-Formyltetrahydrofolate. 5,10-Methenyltetrahydrofolate + H2O <=> 10-Formyltetrahydrofolate + H+ (R01655, EC 3.5.4.9). Catalysed by methylenetetrahydrofolate dehydrogenase (NADP+) / methenyltetrahydrofolate cyclohydrolase: Psta_1857.
(4) 10-Formyltetrahydrofolate <=> Tetrahydrofolate. Reaction R00943. No gene is listed for this step.

## Methionine degradation (module M00035, partly present)
(1) L-Methionine => S-Adenosyl-L-methionine. Orthophosphate + Diphosphate + S-Adenosyl-L-methionine <=> ATP + L-Methionine + H2O (R00177, EC 2.5.1.6). Catalysed by S-adenosylmethionine synthetase: Psta_1334.
(2) S-Adenosyl-L-methionine => S-Adenosyl-L-homocysteine. Reaction R04858. No gene is listed for this step.
(3) S-Adenosyl-L-homocysteine => L-Homocysteine. S-Adenosyl-L-homocysteine + H2O <=> Adenosine + L-Homocysteine (R00192, EC 3.13.2.1). Catalysed by adenosylhomocysteinase: Psta_2004.
(4) L-Serine + L-Homocysteine => L-Cystathionine. Reaction R01290. No gene is listed for this step.

## Further reactions
- L-Cystathionine => L-Cysteine. L-Cystathionine + H2O <=> L-Cysteine + Ammonia + 2-Oxobutanoate (R01001, EC 4.4.1.1). Catalysed by cystathionine gamma-lyase: Psta_3654.
- 5-Methyltetrahydrofolate <=> Tetrahydrofolate. 5-Methyltetrahydrofolate + L-Homocysteine <=> Tetrahydrofolate + L-Methionine (R00946, EC 2.1.1.13). Catalysed by 5-methyltetrahydrofolate--homocysteine methyltransferase: Psta_1519.
- Tetrahydrofolate <=> 5,10-Methylenetetrahydrofolate. [Protein]-S8-aminomethyldihydrolipoyllysine + Tetrahydrofolate <=> Dihydrolipoylprotein + 5,10-Methylenetetrahydrofolate + Ammonia (R04125, EC 2.1.2.10). Catalysed by glycine cleavage system T protein (aminomethyltransferase): Psta_4673.
- 5,10-Methylenetetrahydrofolate <=> Dihydrofolate. dUMP + 5,10-Methylenetetrahydrofolate <=> Dihydrofolate + dTMP (R02101, EC 2.1.1.45). Catalysed by thymidylate synthase: Psta_1312.
- Dihydrofolate <=> Tetrahydrofolate. Tetrahydrofolate + NAD+ <=> Dihydrofolate + NADH + H+ (R00936, EC 1.5.1.3). Catalysed by dihydrofolate reductase: Psta_1313.
- Dihydrofolate <=> Tetrahydrofolate. Tetrahydrofolate + NADP+ <=> Dihydrofolate + NADPH + H+ (R00939, EC 1.5.1.3). Catalysed by dihydrofolate reductase: Psta_1313.
- 5,10-Methylenetetrahydrofolate => 5-Methyltetrahydrofolate. 5-Methyltetrahydrofolate + NAD+ <=> 5,10-Methylenetetrahydrofolate + NADH + H+ (R07168, EC 1.5.1.54). Catalysed by methylenetetrahydrofolate reductase (NADH): Psta_1766.
- 5,10-Methenyltetrahydrofolate => Folinic acid. Folinic acid <=> 5,10-Methenyltetrahydrofolate + H2O (R02300, EC 2.1.2.10). Catalysed by glycine cleavage system T protein (aminomethyltransferase): Psta_4673.
- Folinic acid => 5,10-Methenyltetrahydrofolate. ATP + Folinic acid + H+ <=> ADP + Orthophosphate + 5,10-Methenyltetrahydrofolate (R02301, EC 6.3.3.2). Catalysed by 5-formyltetrahydrofolate cyclo-ligase: Psta_4553.
- 5,10-Methenyltetrahydrofolate => Tetrahydrofolate. 5'-Phosphoribosylglycinamide + 5,10-Methenyltetrahydrofolate + H2O <=> 5'-Phosphoribosyl-N-formylglycinamide + Tetrahydrofolate (R04326, EC 2.1.2.2). Catalysed by phosphoribosylglycinamide formyltransferase 1: Psta_3276.
- 10-Formyltetrahydrofolate => Tetrahydrofolate. 10-Formyltetrahydrofolate + H2O <=> Formate + Tetrahydrofolate (R00944, EC 3.5.1.10). Catalysed by formyltetrahydrofolate deformylase: Psta_2026.
- 10-Formyltetrahydrofolate <=> Tetrahydrofolate. 10-Formyltetrahydrofolate + 5'-Phosphoribosylglycinamide <=> Tetrahydrofolate + 5'-Phosphoribosyl-N-formylglycinamide (R04325, EC 2.1.2.2). Catalysed by phosphoribosylglycinamide formyltransferase 1: Psta_3276.
- 10-Formyltetrahydrofolate <=> Tetrahydrofolate. 10-Formyltetrahydrofolate + 1-(5'-Phosphoribosyl)-5-amino-4-imidazolecarboxamide <=> Tetrahydrofolate + 1-(5'-Phosphoribosyl)-5-formamido-4-imidazolecarboxamide (R04560, EC 2.1.2.3). Catalysed by phosphoribosylaminoimidazolecarboxamide formyltransferase / IMP cyclohydrolase: Psta_0079.
- Folate => Tetrahydrofolate. Tetrahydrofolate + 2 NAD+ <=> Folate + 2 NADH + 2 H+ (R00937, EC 1.5.1.3). Catalysed by dihydrofolate reductase: Psta_1313.
- Folate => Tetrahydrofolate. Tetrahydrofolate + 2 NADP+ <=> Folate + 2 NADPH + 2 H+ (R00940, EC 1.5.1.3). Catalysed by dihydrofolate reductase: Psta_1313.
- Folate <=> Dihydrofolate. Dihydrofolate + NAD+ <=> Folate + NADH + H+ (R02235, EC 1.5.1.3). Catalysed by dihydrofolate reductase: Psta_1313.
- Folate <=> Dihydrofolate. Dihydrofolate + NADP+ <=> Folate + NADPH + H+ (R02236, EC 1.5.1.3). Catalysed by dihydrofolate reductase: Psta_1313.

## Other genes on the map
- Psta_4671: Glycine dehydrogenase (decarboxylating) [K00282; EC 1.4.4.2]
- Psta_4670: Glycine dehydrogenase (decarboxylating) [K00283; EC 1.4.4.2]
- Psta_3895: dihydrolipoamide dehydrogenase [K00382; EC 1.8.1.4]
- Psta_4504: glycine cleavage H-protein [K02437]
- Psta_4672: glycine cleavage system H protein [K02437]

## Modules complete in this genome
- Glycine cleavage system (M00621)
